L-arabinose degradation via L-ribulose in Streptomyces kaniharaensis

Class: Carbohydrate degradation. Proteins placed by automatic annotation (unreviewed entries).

Sub-pathway: D-xylulose 5-phosphate from L-arabinose (bacterial route)
Step 1 of 3: L-arabinose isomerase (EC 5.3.1.4). Genes: araA (F7Q99_31210, A0A6N7KYB9)
  beta-L-arabinopyranose = L-ribulose [RHEA:14821]
Step 2 of 3: ribulokinase (EC 2.7.1.16). Genes: araB (F7Q99_31220, A0A6N7KY33)
  D-ribulose + ATP = D-ribulose 5-phosphate + ADP + H(+) [RHEA:17601]
  L-ribulose + ATP = L-ribulose 5-phosphate + ADP + H(+) [RHEA:22072]
